L-isoleucine biosynthesis in Jejuibacter calystegiae

Class: Amino-acid biosynthesis. Proteins placed by automatic annotation (unreviewed entries).

Sub-pathway: 2-oxobutanoate from L-threonine
Step 1 of 1: threonine ammonia-lyase (EC 4.3.1.19). Genes: ilvA (FEM41_06525, A0A4P8YHA8)
  L-threonine = 2-oxobutanoate + NH4(+) [RHEA:22108]

Sub-pathway: L-isoleucine from 2-oxobutanoate
Step 1 of 4: acetolactate synthase (EC 2.2.1.6). Genes: FEM41_06505 (A0A4P8YFG2), ilvI (FEM41_09445, A0A4P8YJC6), ilvN (FEM41_09450, A0A4P8YP23)
  2 pyruvate + H(+) = (2S)-2-acetolactate + CO2 [RHEA:25249]
Step 2 of 4: ketol-acid reductoisomerase (NADP(+)) (EC 1.1.1.86); ketol-acid reductoisomerase [NAD(P)(+)] (EC 1.1.1.383). Genes: ilvC (FEM41_06535, A0A4P8YFC0)
  (2R)-2,3-dihydroxy-3-methylbutanoate + NADP(+) = (2S)-2-acetolactate + NADPH + H(+) [RHEA:22068]
  (2R,3R)-2,3-dihydroxy-3-methylpentanoate + NADP(+) = (S)-2-ethyl-2-hydroxy-3-oxobutanoate + NADPH + H(+) [RHEA:13493]
Step 3 of 4: dihydroxy-acid dehydratase (EC 4.2.1.9). Genes: ilvD (FEM41_06520, A0A4P8YLH6)
  (2R)-2,3-dihydroxy-3-methylbutanoate = 3-methyl-2-oxobutanoate + H2O [RHEA:24809]
  (2R,3R)-2,3-dihydroxy-3-methylpentanoate = (S)-3-methyl-2-oxopentanoate + H2O [RHEA:27694]
Step 4 of 4: branched-chain-amino-acid transaminase (EC 2.6.1.42). Genes: ilvE (FEM41_06515, A0A4P8YFH6)
  L-leucine + 2-oxoglutarate = 4-methyl-2-oxopentanoate + L-glutamate [RHEA:18321]
  L-isoleucine + 2-oxoglutarate = (S)-3-methyl-2-oxopentanoate + L-glutamate [RHEA:24801]
  L-valine + 2-oxoglutarate = 3-methyl-2-oxobutanoate + L-glutamate [RHEA:24813]
